Protein lipoylation via exogenous pathway in Thermococcus guaymasensis DSM 11113

Class: Protein modification. Proteins placed by automatic annotation (unreviewed entries).

Sub-pathway: protein N(6)-(lipoyl)lysine from lipoate
Step 1 of 2: lipoate--protein ligase (EC 6.3.1.20). Genes: X802_06920 (A0A0X1KKX8)
  L-lysyl-[lipoyl-carrier protein] + (R)-lipoate + ATP = N(6)-[(R)-lipoyl]-L-lysyl-[lipoyl-carrier protein] + AMP + diphosphate + H(+) [RHEA:49288]
